Organism: Rhizophagus clarus. Proteins placed by automatic annotation (unreviewed entries).

Member: nitrite reductase [NAD(P)H] (EC 1.7.1.4); nitrite reductase (NADH) (EC 1.7.1.15). Genes: RclHR1_03310002 (A0A2Z6RQC2)
  NH4(+) + 3 NAD(+) + 2 H2O = nitrite + 3 NADH + 5 H(+) [RHEA:24628]
  NH4(+) + 3 NADP(+) + 2 H2O = nitrite + 3 NADPH + 5 H(+) [RHEA:24632]

Pathway: nitrate reduction (assimilation) (nitrogen metabolism) in Rhizophagus clarus.
